One subsystem of Gut microbiome atlas model msp_1166, a genome-scale metabolic model of unclassified Clostridiales 1 (metagenomic species pangenome msp_1166): 12 reactions.
The model file names no subsystems; reactions are grouped by the subsystem or pathway that their identifiers have in BiGG, VMH, KEGG or MetaCyc, so a group may be only a fragment of its pathway.

1. D-Glucitol:NAD+ 2-oxidoreductase, EC 1.1.1.14, 1.1.1.15
   NAD + Sorbitol <-> NADH + H+ + D-Fructose  (cytosol)

2. Protein-N(pai)-phosphohistidine:sugar N(pai)-phosphotransferase, EC 2.7.1.69
   H+ + D-Fructose + Protein N-pros-phosphohistidine -> D-fructose-1-phosphate + Protein histidine  (cytosol)

3. ATP:D-fructose-1-phosphate 6-phosphotransferase, EC 2.7.1.56
   ATP + D-fructose-1-phosphate -> ADP + D-fructose-1,6-bisphosphate  (cytosol)

4. D-Fructose 1-phosphate D-glyceraldehyde-3-phosphate-lyase, EC 4.1.2.13
   D-fructose-1-phosphate -> Glycerone-phosphate + D-Glyceraldehyde  (cytosol)

5. L-Fuculose-1-phosphate lactaldehyde-lyase, EC 4.1.2.17
   L-Fuculose1-phosphate <-> Glycerone-phosphate + L-Lactaldehyde  (cytosol)

6. L-Rhamnulose-1-phosphate lactaldehyde-lyase, EC 4.1.2.19
   L-Rhamnulose 1-phosphate <-> Glycerone-phosphate + L-Lactaldehyde  (cytosol)

7. D-Mannose 6-phosphate 1,6-phosphomutase, EC 5.4.2.8
   D-mannose-6-phosphate <-> D-Mannose1-phosphate  (cytosol)

8. GTP:alpha-D-mannose-1-phosphate guanylyltransferase, EC 2.7.7.13
   GTP + D-Mannose1-phosphate <-> PPi + GDP-mannose  (cytosol)

9. L-Rhamnose ketol-isomerase, EC 5.3.1.14
   L-Rhamnose <-> L-Rhamnulose  (cytosol)

10. ATP:L-rhamnulose 1-phosphotransferase, EC 2.7.1.5
   ATP + L-Rhamnulose <-> ADP + L-Rhamnulose 1-phosphate  (cytosol)

11. L-Fucose ketol-isomerase, EC 5.3.1.25
   L-Fucose <-> L-Fuculose  (cytosol)

12. D-sorbitol-6-phosphate:NAD 2-oxidoreductase, EC 1.1.1.140
   NAD + Sorbitol 6-phosphate <-> NADH + H+ + D-fructose-6-phosphate  (cytosol)

Subsystem: Fructose and mannose metabolism